Glycerophospholipid metabolism in Halorubrum halodurans

Class: Membrane lipid metabolism. Proteins placed by automatic annotation (unreviewed entries).

Member: geranylgeranylglycerol-phosphate geranylgeranyltransferase (EC 2.5.1.42). Genes: DJ70_10665 (A0A256IH52)
  sn-3-O-(geranylgeranyl)glycerol 1-phosphate + (2E,6E,10E)-geranylgeranyl diphosphate = 2,3-bis-O-(geranylgeranyl)-sn-glycerol 1-phosphate + diphosphate [RHEA:18109]
Member: sn-glycerol-1-phosphate dehydrogenase (EC 1.1.1.261). Genes: egsA (DJ70_11805, A0A256IG45)
  sn-glycerol 1-phosphate + NAD(+) = dihydroxyacetone phosphate + NADH + H(+) [RHEA:21412]
  sn-glycerol 1-phosphate + NADP(+) = dihydroxyacetone phosphate + NADPH + H(+) [RHEA:21416]
Member: phosphoglycerol geranylgeranyltransferase (EC 2.5.1.41). Genes: DJ70_02860 (A0A256IPP4)
  sn-glycerol 1-phosphate + (2E,6E,10E)-geranylgeranyl diphosphate = sn-3-O-(geranylgeranyl)glycerol 1-phosphate + diphosphate [RHEA:23404]
Member: CDP-2,3-bis-(O-geranylgeranyl)-sn-glycerol synthase (EC 2.7.7.67). Genes: carS (DJ70_11215, A0A256IGK3)
  2,3-bis-O-(geranylgeranyl)-sn-glycerol 1-phosphate + CTP + H(+) = CDP-2,3-bis-O-(geranylgeranyl)-sn-glycerol + diphosphate [RHEA:25690]
